L-arginine biosynthesis in Aulographum hederae CBS 113979

Class: Amino-acid biosynthesis. Proteins placed by automatic annotation (unreviewed entries).

Sub-pathway: L-arginine from L-ornithine and carbamoyl phosphate
Step 3 of 3: argininosuccinate lyase (EC 4.3.2.1). Genes: K402DRAFT_361734 (A0A6G1GQI0)
  2-(N(omega)-L-arginino)succinate = fumarate + L-arginine [RHEA:24020]

Sub-pathway: N(2)-acetyl-L-ornithine from L-glutamate
Step 1 of 4: amino-acid N-acetyltransferase (EC 2.3.1.1). Genes: K402DRAFT_403536 (A0A6G1H370)
  L-glutamate + acetyl-CoA = N-acetyl-L-glutamate + CoA + H(+) [RHEA:24292]
Step 1 of 4: amino-acid N-acetyltransferase (EC 2.3.1.1); glutamate N-acetyltransferase (EC 2.3.1.35). Genes: K402DRAFT_361137 (A0A6G1GRP2)
  L-glutamate + acetyl-CoA = N-acetyl-L-glutamate + CoA + H(+) [RHEA:24292]
  N(2)-acetyl-L-ornithine + L-glutamate = N-acetyl-L-glutamate + L-ornithine [RHEA:15349]
Step 2 of 4: acetylglutamate kinase (EC 2.7.2.8). Genes: K402DRAFT_450315 (A0A6G1HEC3)
  N-acetyl-L-glutamate + ATP = N-acetyl-L-glutamyl 5-phosphate + ADP [RHEA:14629]

Not placed at a step:
Other members. Genes: K402DRAFT_452209 (A0A6G1H8G2), K402DRAFT_345999 (A0A6G1HDR0)
